fatty acid β-oxidation II (core pathway)

Organism: Brachypodium distachyon
Source: BrachyCyc Gramene table (computationally predicted pathway/genome database)

Identifier: PWY-5136
Synonyms: fatty acid β-oxidation II (plants)
Pathway class: Fatty Acid Degradation
Part of: superpathway of glyoxylate cycle
Linked pathways: a (2E)-2-enoyl-CoA -> fatty acid β-oxidation III (unsaturated, odd number); a 2,3,4-saturated (3S)-3-hydroxyacyl-CoA -> fatty acid β-oxidation IV (unsaturated, even number)
Evidence in the reference record: computational

Summary (from the reference record of this pathway):
The major site for fatty acid β-oxidation in animal cells is the mitochondrion. In plant cells, on the other side, the major sites are the peroxisome and glyoxysome (a specialized peroxisome found only in germinating seeds). The mitochondrion is also active, but is most likely reponsible only for degradation of branched-chain fatty acids. Another major difference lies in the structure of the enzymes. In animal mitochondria each enzyme of β-oxidation is a separate soluble protein. In contrast, plant peroxisomes and glyoxysomes contain multifunctional proteins (MFP) that catalyze multiple steps of the pathway. The main biochemical difference between the animal and bacterial β-oxidation pathway (see fatty acid β-oxidation I (generic)) and the plant peroxisomal counterpart lies in the first step, which converts an acyl-CoA to a (2E)-2-enoyl-CoA. In bacteria or animal mitochondria, this reaction is catalyzed by acyl-CoA dehydrogenase. The electrons removed by the oxidation pass through the respiratory chain to oxygen, generating water as the final product. In plant peroxisomes, this reaction is catalyzed by short-chain acyl-CoA oxidase. The electrons pass directly to oxygen and produce hydrogen peroxide, which is immediately cleaved by peroxisomal catalases. It is still debated whether fatty acids are activated to acyl-CoAs prior or after their transportation into peroxisomes. Two peroxisomal acyl-CoA synthetases have been recently identified and characterized from Arabidopsis thaliana [PMID 12366803]. Both enzymes are able to activate the full spectrum of fatty acids naturally found in the seed, and both genes are strongly induced during seed germination. These observations suggest that the two peroxisomal enzymes are involved in the fatty acid β-oxidation pathway.

Reaction steps:
1. an acyl-CoA + dioxygen => a (2E)-2-enoyl-CoA + hydrogen peroxide (EC 1.3.3.6; ACYL-COA-OXIDASE-RXN)
   enzyme: acyl-CoA dehydrogenase activity, encoded by BRADI1G52320, BRADI4G14090, BRADI3G22660
2. a (2E)-2-enoyl-CoA + H2O <=> a 2,3,4-saturated (3S)-3-hydroxyacyl-CoA (EC 4.2.1.17; ENOYL-COA-HYDRAT-RXN)
   enzyme: fatty acid synthase complex, encoded by BRADI4G36920
   enzyme: unnamed (annotated "metabolic process"), encoded by BRADI3G50440, BRADI2G59320, BRADI1G64320
   enzyme: ORF, encoded by BRADI2G03330, BRADI2G62370, BRADI2G03320
   enzyme: unnamed (annotated "fatty acid metabolic process"), encoded by BRADI3G10180, BRADI4G28310
3. a 2,3,4-saturated (3S)-3-hydroxyacyl-CoA + NAD+ <=> a 2,3,4-saturated 3-oxoacyl-CoA + NADH + H+ (EC 1.1.1.35; OHACYL-COA-DEHYDROG-RXN)
   enzyme: unnamed (annotated "metabolic process"), encoded by BRADI3G50440
   enzyme: unnamed (annotated "fatty acid metabolic process"), encoded by BRADI3G10180, BRADI4G28310
4. a 2,3,4-saturated 3-oxoacyl-CoA + coenzyme A => a 2,3,4-saturated fatty acyl CoA + acetyl-CoA (EC 2.3.1.16; KETOACYLCOATHIOL-RXN)
   enzyme: transferase activity, transferring acyl groups other than amino-acyl groups, encoded by BRADI3G55420
5. a 2,3,4-saturated fatty acid + coenzyme A + ATP => a 2,3,4-saturated fatty acyl CoA + diphosphate + AMP (EC 6.2.1; ACYLCOASYN-RXN)
   enzyme: unnamed (annotated "metabolic process"), encoded by BRADI4G44540, BRADI4G41590, BRADI3G03730, BRADI4G24280, BRADI4G08820, BRADI4G42950, BRADI2G45460, BRADI4G26610, BRADI1G48780, BRADI4G16280, BRADI2G38490

Genes (24): BRADI1G52320, BRADI4G14090, BRADI3G22660, BRADI4G36920, BRADI3G50440, BRADI2G03330, BRADI2G59320, BRADI1G64320, BRADI2G62370, BRADI3G10180, BRADI2G03320, BRADI4G28310, BRADI3G55420, BRADI4G44540, BRADI4G41590, BRADI3G03730, BRADI4G24280, BRADI4G08820, BRADI4G42950, BRADI2G45460, BRADI4G26610, BRADI1G48780, BRADI4G16280, BRADI2G38490
